EMBL GEMs Longilinea arvoryzae KOME 1: Histidine metabolism
Organism: Longilinea arvoryzae KOME 1
13 reactions and 14 genes.
The model file names no subsystems; reactions are grouped by the subsystem or pathway that their identifiers have in BiGG, VMH, KEGG or MetaCyc, so a group may be only a fragment of its pathway.

1. Histidinol-phosphatase (HISTP), EC 3.1.3.15
   H2O + L-Histidinol phosphate -> L-Histidinol + Phosphate  (cytosol)
   Genes: WP_075071947.1 or WP_083522766.1

2. Histidinol dehydrogenase (HISTD), EC 1.1.1.23
   H2O + L-Histidinol + 2 Nicotinamide adenine dinucleotide -> 3 H+ + L-Histidine + 2 Nicotinamide adenine dinucleotide - reduced  (cytosol)
   Genes: WP_075074988.1

3. Histidase r (HISDr), EC 4.3.1.3
   L-Histidine -> Ammonium + Urocanate  (cytosol)
   Genes: WP_075073982.1

4. Urocanase (URCN), EC 4.2.1.49
   H2O + Urocanate -> 4-Imidazolone-5-propanoate  (cytosol)
   Genes: WP_075072763.1

5. Imidazolonepropionase (IZPN), EC 3.5.2.7
   H2O + 4-Imidazolone-5-propanoate -> H+ + N-Formimidoyl-L-glutamate  (cytosol)
   Genes: WP_083522334.1

6. N-Formyl-L-glutamate amidohydrolase (NFORGLUAH), EC 3.5.1.68
   H2O + N-Formyl-L-glutamate -> Formate + L-Glutamate + 2 H+  (cytosol)

7. Phosphoribosylpyrophosphate synthetase (PRPPS), EC 2.7.6.1
   ATP + Alpha-D-Ribose 5-phosphate <-> AMP + H+ + 5-Phospho-alpha-D-ribose 1-diphosphate  (cytosol)
   Genes: WP_075072259.1 or WP_075074789.1

8. ATP phosphoribosyltransferase (ATPPRT), EC 2.4.2.17
   ATP + 5-Phospho-alpha-D-ribose 1-diphosphate -> Diphosphate + 1-(5-Phosphoribosyl)-ATP  (cytosol)
   Genes: WP_075074987.1

9. Phosphoribosyl-ATP pyrophosphatase (PRATPP), EC 3.6.1.31
   H2O + 1-(5-Phosphoribosyl)-ATP -> H+ + Diphosphate + 1-(5-Phosphoribosyl)-AMP  (cytosol)
   Genes: WP_075074993.1 or WP_075075306.1

10. Phosphoribosyl-AMP cyclohydrolase (PRAMPC), EC 3.5.4.19
   H2O + 1-(5-Phosphoribosyl)-AMP -> 1-(5-Phosphoribosyl)-5-[(5-phosphoribosylamino)methylideneamino]imidazole-4-carboxamide  (cytosol)
   Genes: WP_075074993.1 or WP_075075306.1

11. 1-(5-phosphoribosyl)-5-[(5-phosphoribosylamino)methylideneamino)imidazole-4-carboxamide isomerase (PRMICI), EC 5.3.1.16
   1-(5-Phosphoribosyl)-5-[(5-phosphoribosylamino)methylideneamino]imidazole-4-carboxamide <-> 5-[(5-phospho-1-deoxyribulos-1-ylamino)methylideneamino]-1-(5-phosphoribosyl)imidazole-4-carboxamide  (cytosol)
   Genes: WP_075074991.1

12. Imidazole-glycerol-3-phosphate synthase (IG3PS), EC 4.1.3.-
   L-Glutamine + 5-[(5-phospho-1-deoxyribulos-1-ylamino)methylideneamino]-1-(5-phosphoribosyl)imidazole-4-carboxamide -> 5-Amino-1-(5-Phospho-D-ribosyl)imidazole-4-carboxamide + D-erythro-1-(Imidazol-4-yl)glycerol 3-phosphate + L-Glutamate + H+  (cytosol)
   Genes: WP_075074990.1 or WP_075074992.1 or (WP_075074990.1 and WP_075074992.1)

13. Imidazoleglycerol-phosphate dehydratase (IGPDH), EC 4.2.1.19
   D-erythro-1-(Imidazol-4-yl)glycerol 3-phosphate -> H2O + 3-(Imidazol-4-yl)-2-oxopropyl phosphate  (cytosol)
   Genes: WP_083522766.1